# Protein modification > phosphorylation > protein serine/threonine phosphatase superfamily > PPP Fe-Zn-dependent phosphatase families > PP5-class phosphatase

Organism: Saccharum spontaneum
Source: MapMan bin assignment (PLAZA 5.0)

Genes assigned to this bin (4):
Sspon.07G0011050-1A, Sspon.07G0011050-2D, Sspon.07G0025520-1B, Sspon.07G0025530-1B

Identifier: 18.4.25.1.4
Parent bin: Protein modification > phosphorylation > protein serine/threonine phosphatase superfamily > PPP Fe-Zn-dependent phosphatase families
